A KEGG organism pathway
Organism: Pontibacillus sp. HMF3514 (Prokaryotes > Bacteria > Bacilli > Pontibacillus)
Genes are placed on KEGG's reference pathway by orthology. The organism may not use every step.

## Reaction sequence 1
Step 1: Pyruvate + Thiamin diphosphate => 2-(alpha-Hydroxyethyl)thiamine diphosphate. Pyruvate + Thiamin diphosphate <=> 2-(alpha-Hydroxyethyl)thiamine diphosphate + CO2 (R00014, EC 1.2.4.1). Catalysed by pyruvate dehydrogenase E1 component subunit alpha: pdhA (GS400_08310); pyruvate dehydrogenase E1 component subunit beta: GS400_08315.
Step 2: 2-(alpha-Hydroxyethyl)thiamine diphosphate + Enzyme N6-(lipoyl)lysine <=> [Dihydrolipoyllysine-residue acetyltransferase] S-acetyldihydrolipoyllysine + Thiamin diphosphate (R03270, EC 1.2.4.1). Catalysed by pyruvate dehydrogenase E1 component subunit alpha: pdhA; pyruvate dehydrogenase E1 component subunit beta: GS400_08315.
Step 3: [Dihydrolipoyllysine-residue acetyltransferase] S-acetyldihydrolipoyllysine <=> Acetyl-CoA + Enzyme N6-(dihydrolipoyl)lysine. Acetyl-CoA + Enzyme N6-(dihydrolipoyl)lysine <=> CoA + [Dihydrolipoyllysine-residue acetyltransferase] S-acetyldihydrolipoyllysine (R02569, EC 2.3.1.12). Catalysed by pyruvate dehydrogenase E2 component (dihydrolipoyllysine-residue acetyltransferase): GS400_08320.
  Alternative to steps 1-3: Pyruvate => Acetyl-CoA. Pyruvate + CoA + NAD+ <=> Acetyl-CoA + CO2 + NADH + H+ (R00209, EC 1.2.1.104). Catalysed by pyruvate dehydrogenase E1 component subunit alpha: pdhA; pyruvate dehydrogenase E1 component subunit beta: GS400_08315; dihydrolipoyl dehydrogenase: lpdA (GS400_08325), lpdA (GS400_11765), lpdA (GS400_13040); pyruvate dehydrogenase E2 component (dihydrolipoyllysine-residue acetyltransferase): GS400_08320. Alternatively: 2 Reduced ferredoxin + Acetyl-CoA + CO2 + 2 H+ <=> 2 Oxidized ferredoxin + Pyruvate + CoA (R01196, EC 1.2.7.11). Catalysed by 2-oxoglutarate/2-oxoacid ferredoxin oxidoreductase subunit alpha: GS400_09580; 2-oxoglutarate/2-oxoacid ferredoxin oxidoreductase subunit beta: GS400_09585.
Step 4: Enzyme N6-(dihydrolipoyl)lysine <=> Enzyme N6-(lipoyl)lysine. Enzyme N6-(dihydrolipoyl)lysine + NAD+ <=> Enzyme N6-(lipoyl)lysine + NADH + H+ (R07618, EC 1.8.1.4). Catalysed by dihydrolipoyl dehydrogenase: lpdA.

## Reaction sequence 2
Step 1: Acetyl-CoA <=> Acetyl phosphate. Acetyl-CoA + Orthophosphate <=> CoA + Acetyl phosphate (R00230, EC 2.3.1.8). Catalysed by phosphate acetyltransferase: pta (GS400_18445).
Step 2: Acetyl phosphate <=> Acetate. ATP + Acetate <=> ADP + Acetyl phosphate (R00315, EC 2.7.2.1). Catalysed by acetate kinase: GS400_15070.

## Further reactions
  Oxaloacetate <=> (S)-Malate. (S)-Malate + NAD+ <=> Oxaloacetate + NADH + H+ (R00342, EC 1.1.1.37). Catalysed by malate dehydrogenase: mdh (GS400_14890).
  Phosphoenolpyruvate => Pyruvate. ATP + Pyruvate <=> ADP + Phosphoenolpyruvate (R00200, EC 2.7.1.40). Catalysed by pyruvate kinase: pyk (GS400_14915).
  Acetyl phosphate => Acetate. Acetyl phosphate + H2O <=> Acetate + Orthophosphate (R00317, EC 3.6.1.7). Catalysed by acylphosphatase: GS400_10435.
  Acetyl-CoA + Formate <=> Pyruvate. Acetyl-CoA + Formate <=> CoA + Pyruvate (R00212, EC 2.3.1.54). Catalysed by formate C-acetyltransferase: pflB (GS400_02190).
  Acetate <=> Acetyl adenylate. ATP + Acetate <=> Diphosphate + Acetyl adenylate (R00316, EC 6.2.1.1). Catalysed by acetyl-CoA synthetase: acsA (GS400_00150), GS400_03010, GS400_09960.
  Acetyl adenylate <=> Acetyl-CoA. Acetyl adenylate + CoA <=> AMP + Acetyl-CoA (R00236, EC 6.2.1.1). Catalysed by acetyl-CoA synthetase: acsA, GS400_03010, GS400_09960.
  Acetyl-CoA => Acetoacetyl-CoA. 2 Acetyl-CoA <=> CoA + Acetoacetyl-CoA (R00238, EC 2.3.1.9). Catalysed by acetyl-CoA C-acetyltransferase: GS400_05540, GS400_18345.
  Acetyl-CoA => (S)-Malate. (S)-Malate + CoA <=> Acetyl-CoA + H2O + Glyoxylate (R00472, EC 2.3.3.9). Catalysed by malate synthase: aceB (GS400_02090).
  (S)-Malate <=> Pyruvate. (S)-Malate + NAD+ <=> Pyruvate + CO2 + NADH + H+ (R00214, EC 1.1.1.38). Catalysed by malate dehydrogenase (oxaloacetate-decarboxylating): GS400_14940, GS400_19785.
  Pyruvate => Oxaloacetate. ATP + Pyruvate + HCO3- <=> ADP + Orthophosphate + Oxaloacetate (R00344, EC 6.4.1.1). Catalysed by pyruvate carboxylase: pyc (GS400_08460).
  Acetyl-CoA => Malonyl-CoA. ATP + Acetyl-CoA + HCO3- <=> ADP + Orthophosphate + Malonyl-CoA (R00742, EC 6.4.1.2). Catalysed by acetyl-CoA carboxylase, biotin carboxylase subunit: GS400_09920, accC (GS400_13155); acetyl-CoA carboxylase carboxyl transferase subunit alpha: accA (GS400_14925); acetyl-CoA carboxylase carboxyl transferase subunit beta: GS400_14930; acetyl-CoA carboxylase biotin carboxyl carrier protein: GS400_09925, accB (GS400_13160).
  Acetyl-CoA => alpha-Isopropylmalate. alpha-Isopropylmalate + CoA <=> Acetyl-CoA + 3-Methyl-2-oxobutanoic acid + H2O (R01213, EC 2.3.3.13). Catalysed by 2-isopropylmalate synthase: GS400_03555.
  Oxaloacetate <=> Phosphoenolpyruvate. ATP + Oxaloacetate <=> ADP + Phosphoenolpyruvate + CO2 (R00341, EC 4.1.1.49). Catalysed by phosphoenolpyruvate carboxykinase (ATP): pckA (GS400_15470).
  Phosphoenolpyruvate => Pyruvate. Nucleoside triphosphate + Pyruvate <=> NDP + Phosphoenolpyruvate (R02320, EC 2.7.1.40). Catalysed by pyruvate kinase: pyk.
  (S)-Malate <=> Fumarate. (S)-Malate <=> Fumarate + H2O (R01082, EC 4.2.1.2). Catalysed by fumarate hydratase, class II: fumC (GS400_04390).
  (S)-Malate <=> Oxaloacetate. (S)-Malate + FAD <=> Oxaloacetate + FADH2 (R01257, EC 1.1.5.4). Catalysed by malate dehydrogenase (quinone): GS400_19705.
  (S)-Lactate <=> Pyruvate. (S)-Lactate + NAD+ <=> Pyruvate + NADH + H+ (R00703, EC 1.1.1.27). Catalysed by L-lactate dehydrogenase: GS400_03690.
  Acetaldehyde <=> Acetate. Acetaldehyde + NAD+ + H2O <=> Acetate + NADH + H+ (R00710, EC 1.2.1.3). Catalysed by aldehyde dehydrogenase (NAD+): GS400_07430, GS400_11555.
  (R)-S-Lactoylglutathione => (R)-Lactate. (R)-S-Lactoylglutathione + H2O <=> Glutathione + (R)-Lactate (R01736, EC 3.1.2.6). Catalysed by hydroxyacylglutathione hydrolase: GS400_11975, GS400_13380.
  Methylglyoxal => Pyruvate. Methylglyoxal + NAD+ + H2O <=> Pyruvate + NADH + H+ (R00203, EC 1.2.1.22). Catalysed by lactaldehyde dehydrogenase / glycolaldehyde dehydrogenase: aldA (GS400_00145).
  Methylglyoxal <=> (S)-Lactaldehyde. (S)-Lactaldehyde + NADP+ <=> Methylglyoxal + NADPH + H+ (R02260, EC 1.1.1.283). Catalysed by methylglyoxal/glyoxal reductase: GS400_03780.
  (S)-Lactaldehyde => (S)-Lactate. (S)-Lactaldehyde + NAD+ + H2O <=> (S)-Lactate + NADH + H+ (R01446, EC 1.2.1.22). Catalysed by lactaldehyde dehydrogenase / glycolaldehyde dehydrogenase: aldA.
  (R)-S-Lactoylglutathione <=> Methylglyoxal. (R)-S-Lactoylglutathione <=> Glutathione + Methylglyoxal (R02530, EC 4.4.1.5). Catalysed by lactoylglutathione lyase: GS400_04130, GS400_15760.

## Compounds on the reference map, across all species
Pyruvate; Acetyl-CoA; Acetate; Oxaloacetate; Succinate; Formate; Thiamin diphosphate; Phosphoenolpyruvate; Malonyl-CoA; Acetaldehyde; Fumarate; (S)-Malate; (S)-Lactate; Acetyl phosphate; (R)-Lactate; Acetoacetyl-CoA; (S)-Lactaldehyde; Ethanol; Methylglyoxal; (R)-Lactaldehyde; (R)-2-Hydroxybutane-1,2,4-tricarboxylate; (R)-2-Ethylmalate; alpha-Isopropylmalate; Acetylenedicarboxylate; (R)-S-Lactoylglutathione; 2-Hydroxyethylenedicarboxylate; 2-(alpha-Hydroxyethyl)thiamine diphosphate; Acetyl adenylate; 2-Propylmalate; Enzyme N6-(lipoyl)lysine; Enzyme N6-(dihydrolipoyl)lysine; [Dihydrolipoyllysine-residue acetyltransferase] S-acetyldihydrolipoyllysine

This pathway is Pyruvate metabolism - Pontibacillus sp. HMF3514.
KEGG pathway pof00620
Class: Metabolism > Carbohydrate metabolism

## Modules complete in this genome
  Phosphate acetyltransferase-acetate kinase pathway, acetyl-CoA => acetate (M00579)
  Pyruvate oxidation, pyruvate => acetyl-CoA (M00307)

## Related pathways
  Glycolysis / Gluconeogenesis; Citrate cycle (TCA cycle); Fatty acid biosynthesis; Alanine, aspartate and glutamate metabolism; Glycine, serine and threonine metabolism; Valine, leucine and isoleucine biosynthesis; Lysine biosynthesis; Glyoxylate and dicarboxylate metabolism; Propanoate metabolism; Butanoate metabolism; Nicotinate and nicotinamide metabolism
